A KEGG organism pathway
Organism: Pseudonocardia dioxanivorans (Prokaryotes > Bacteria > Actinomycetota > Pseudonocardia)
Projected from a reference pathway through KEGG orthologs, so not all of it need apply to this organism.

[Genes]
Psed_5409: preprotein translocase, SecY subunit [K03076]
Psed_5464: preprotein translocase, SecE subunit [K03073]
Psed_3416: preprotein translocase, SecG subunit [K03075]
Psed_3581: protein-export membrane protein SecD [K03072]
Psed_3580: protein-export membrane protein SecF [K03074]
Psed_0525: protein-export membrane protein SecD [K12257]
Psed_3582: preprotein translocase, YajC subunit [K03210]
Psed_6689: membrane protein insertase, YidC/Oxa1 family [K03217]
Psed_4613: membrane protein insertase, YidC/Oxa1 family [K03217]
Psed_5179: Protein translocase subunit secA [K03070; EC 7.4.2.8]
Psed_4749: signal recognition particle protein [K03106; EC 3.6.5.4]
ffs (Psed_R0009): SRP RNA; RNA component of signal recognition particle [K01983]
Psed_4756: signal recognition particle-docking protein FtsY [K03110]
Psed_2770: Arsenite-transporting ATPase [K01551; EC 7.3.2.7, 7.3.-.-]
Psed_3287: Sec-independent protein translocase protein tatA/E-like protein [K03116]
Psed_3638: Sec-independent protein translocase protein tatA/E-like protein [K03116]
Psed_1031: Sec-independent protein translocase protein tatB-like protein [K03117]
Psed_0052: twin-arginine translocation protein, TatB subunit [K03117]
Psed_0059: twin-arginine translocation protein, TatB subunit [K03117]
Psed_3286: Sec-independent protein translocase, TatC subunit [K03118]
Psed_4738: signal peptidase I [K03100; EC 3.4.21.89]
Psed_1942: Lipoprotein signal peptidase [K03101; EC 3.4.23.36]

Name of this pathway: Protein export - Pseudonocardia dioxanivorans
KEGG pathway pdx03060
Class: Genetic Information Processing > Folding, sorting and degradation
